Glycogen biosynthesis in Corynebacterium phoceense

Class: Glycan biosynthesis. Proteins placed by automatic annotation (unreviewed entries).

Member: glucose-1-phosphate adenylyltransferase (EC 2.7.7.27). Genes: glgC (EJK80_05800, A0A540R7T7)
  alpha-D-glucose 1-phosphate + ATP + H(+) = ADP-alpha-D-glucose + diphosphate [RHEA:12120]
Other members. Genes: glgB (EJK80_05410, A0A540R8K0)
